Lipid metabolism > fatty acid biosynthesis > citrate shuttle > mitochondrial dicarboxylate transporter
Vaccinium macrocarpon, MapMan bin assignment (PLAZA 5.0)

Identifier: 5.1.1.1
Parent bin: Lipid metabolism > fatty acid biosynthesis > citrate shuttle

Genes assigned to this bin (3):
- vmacro04237
- vmacro12561
- vmacro12601
